Lanosterol biosynthesis in Aspergillus sydowii CBS 593.65

Class: Terpene metabolism. Proteins placed by automatic annotation (unreviewed entries).

Sub-pathway: lanosterol from farnesyl diphosphate
Step 1 of 3: squalene synthase (EC 2.5.1.21). Genes: ASPSYDRAFT_147964 (A0A1L9TQK7)
  2 (2E,6E)-farnesyl diphosphate + NADH + H(+) = squalene + 2 diphosphate + NAD(+) [RHEA:32299]
  2 (2E,6E)-farnesyl diphosphate + NADPH + H(+) = squalene + 2 diphosphate + NADP(+) [RHEA:32295]
